Clusters of the STRING functional association network
Organism: Nicotiana tabacum

Mixed, incl. Protein of unknown function PDDEXK-like, and Domain of unknown function DUF4005: LOC107769553, LOC107770365, LOC107771643, LOC107772992, LOC107773793, LOC107776945, LOC107782120, LOC107782771, LOC107790596, LOC107794519, LOC107798747, LOC107800307, LOC107800543, LOC107801587, LOC107801642, LOC107802378, LOC107806725, LOC107808641, LOC107809508, LOC107810252, LOC107812121, LOC107816801, LOC107817907, LOC107818668, LOC107819000, LOC107820219, LOC107820861, LOC107822348, LOC107823288, LOC107825301
Mixed, incl. Domain of unknown function DUF4005, and Protein of unknown function (DUF4057): LOC107771643, LOC107772992, LOC107776945, LOC107782120, LOC107790596, LOC107798747, LOC107800543, LOC107801587, LOC107812121, LOC107816801, LOC107817907, LOC107822348
Mixed, incl. Protein of unknown function (DUF4005): LOC107771643, LOC107782120, LOC107798747, LOC107800543, LOC107801587, LOC107812121, LOC107822348
Mixed, incl. Protein of unknown function PDDEXK-like, and Response to copper ion starvation: LOC107770365, LOC107773793, LOC107782771, LOC107794519, LOC107802378, LOC107809508, LOC107810252, LOC107818668, LOC107819000, LOC107820219, LOC107820861, LOC107825301
Mixed, incl. Strictosidine synthase activity, and VQ motif-containing protein 29: LOC107759420, LOC107760637, LOC107760821, LOC107761492, LOC107763470, LOC107764590, LOC107771202, LOC107772250, LOC107773699, LOC107774888, LOC107775430, LOC107775945, LOC107776330, LOC107776331, LOC107776501, LOC107778374, LOC107778637, LOC107780624, LOC107782252, LOC107785159, LOC107786230, LOC107788440, LOC107788997, LOC107792766, LOC107792843, LOC107793034, LOC107793153, LOC107793762, LOC107794592, LOC107795642, LOC107796025, LOC107801244, LOC107802363, LOC107803233, LOC107804773, LOC107805536, LOC107806493, LOC107806489, LOC107808053, LOC107811188, LOC107811753, LOC107814119, LOC107815810, LOC107815780, LOC107816016, LOC107817790, LOC107820267, LOC107823507, LOC107824024, LOC107826551, LOC107827660, LOC107828957, T221, IF4A6_TOBAC
Mixed, incl. Response to copper ion starvation, and CRAL/TRIO domain: LOC107794519, LOC107802378, LOC107818668, LOC107819000, LOC107820219, LOC107825301
Mixed, incl. Mediator of RNA polymerase II transcription subunit 26a/b-like, and BAT2, N-terminal: LOC107785567, LOC107790918, LOC107792143, LOC107794935, LOC107800340, LOC107801255, LOC107806406, LOC107810525, LOC107827298, LOC107831406
Mixed, incl. BAT2, N-terminal, and Histone methyltransferase activity (H3-K4 specific): LOC107800340, LOC107801255, LOC107806406, LOC107810525, LOC107827298
Mixed, incl. Strictosidine synthase activity, and Ded1/Dbp1, DEAD-box helicase domain: LOC107759420, LOC107760637, LOC107760821, LOC107761492, LOC107763470, LOC107764590, LOC107771202, LOC107772250, LOC107773699, LOC107775945, LOC107778374, LOC107778637, LOC107780624, LOC107782252, LOC107785159, LOC107786230, LOC107788440, LOC107788997, LOC107792766, LOC107792843, LOC107793034, LOC107793153, LOC107793762, LOC107794592, LOC107796025, LOC107801244, LOC107802363, LOC107803233, LOC107804773, LOC107806493, LOC107806489, LOC107808053, LOC107811753, LOC107814119, LOC107815780, LOC107817790, LOC107820267, LOC107823507, LOC107824024, LOC107826551, LOC107827660, T221, IF4A6_TOBAC
Mixed, incl. Chromatin SPT2, and Putative transcription factor GTE, bromodomain: LOC107761554, LOC107761955, LOC107768027, LOC107769459, LOC107771784, LOC107772257, LOC107776551, LOC107776597, LOC107779019, LOC107779490, LOC107779544, LOC107779433, LOC107780026, LOC107787148, LOC107789719, LOC107796437, LOC107798701, LOC107799135, LOC107801877, LOC107804413, LOC107806063, LOC107807134, LOC107807451, LOC107807877, LOC107809159, LOC107809838, LOC107815104, LOC107818162, LOC107819611, LOC107819974, LOC107824086, LOC107824108, LOC107829979
Mixed, incl. Ded1/Dbp1, DEAD-box helicase domain, and Strictosidine synthase activity: LOC107759420, LOC107760637, LOC107760821, LOC107761492, LOC107763470, LOC107764590, LOC107772250, LOC107773699, LOC107775945, LOC107778374, LOC107778637, LOC107782252, LOC107786230, LOC107788440, LOC107788997, LOC107792843, LOC107793034, LOC107793153, LOC107793762, LOC107794592, LOC107796025, LOC107801244, LOC107802363, LOC107803233, LOC107804773, LOC107806493, LOC107806489, LOC107808053, LOC107811753, LOC107814119, LOC107817790, LOC107820267, LOC107823507, LOC107824024, LOC107827660, T221, IF4A6_TOBAC
Mostly uncharacterized, incl. Putative transcription factor GTE, bromodomain, and Heavy metal-associated isoprenylated plant protein 1/3/5/6: LOC107761554, LOC107761955, LOC107768027, LOC107769459, LOC107771784, LOC107776597, LOC107779019, LOC107779490, LOC107779544, LOC107780026, LOC107787148, LOC107789719, LOC107796437, LOC107798701, LOC107799135, LOC107804413, LOC107806063, LOC107807134, LOC107807877, LOC107809159, LOC107809838, LOC107815104, LOC107818162, LOC107819611, LOC107819974, LOC107824086, LOC107824108
Mixed, incl. Putative transcription factor GTE, bromodomain, and Protein of unknown function (DUF4005): LOC107761554, LOC107761955, LOC107769459, LOC107771784, LOC107776597, LOC107779019, LOC107779490, LOC107787148, LOC107796437, LOC107798701, LOC107806063, LOC107807134, LOC107807877, LOC107809838, LOC107818162, LOC107824086, LOC107824108
Mostly uncharacterized, incl. Beta-catenin binding, and TPR and ankyrin repeat-containing protein 1: LOC107761955, LOC107769459, LOC107776597, LOC107779019, LOC107779490, LOC107798701, LOC107807134, LOC107807877, LOC107809838, LOC107818162, LOC107824086
Mixed, incl. Beta-catenin binding, and TPR and ankyrin repeat-containing protein 1: LOC107761955, LOC107769459, LOC107779490, LOC107798701, LOC107807134, LOC107824086
Mixed, incl. Ded1/Dbp1, DEAD-box helicase domain, and Strictosidine synthase activity: LOC107759420, LOC107760637, LOC107760821, LOC107761492, LOC107763470, LOC107764590, LOC107772250, LOC107773699, LOC107775945, LOC107778374, LOC107778637, LOC107782252, LOC107786230, LOC107788440, LOC107788997, LOC107792843, LOC107793034, LOC107793153, LOC107793762, LOC107794592, LOC107796025, LOC107801244, LOC107803233, LOC107806493, LOC107806489, LOC107811753, LOC107814119, LOC107823507, LOC107824024, LOC107827660, T221, IF4A6_TOBAC
Mixed, incl. Ded1/Dbp1, DEAD-box helicase domain, and DEAD/DEAH box helicase: LOC107760637, LOC107761492, LOC107763470, LOC107764590, LOC107772250, LOC107773699, LOC107778637, LOC107782252, LOC107788440, LOC107788997, LOC107792843, LOC107793034, LOC107793762, LOC107796025, LOC107801244, LOC107806493, LOC107814119, LOC107823507, LOC107824024, LOC107827660, T221, IF4A6_TOBAC
Mixed, incl. Heavy metal-associated isoprenylated plant protein 1/3/5/6, and Histone H3-K27 trimethylation: LOC107768027, LOC107779544, LOC107780026, LOC107799135, LOC107804413, LOC107809159
Mixed, incl. DEAD/DEAH box helicase, and Mitochondrial RNA catabolic process: LOC107760637, LOC107761492, LOC107763470, LOC107772250, LOC107778637, LOC107782252, LOC107788440, LOC107793034, LOC107801244, LOC107806493, LOC107814119, LOC107823507, LOC107824024, IF4A6_TOBAC
Mixed, incl. RNA demethylase ALKBH9B/ALKBH10B-like, and Chromoplast stroma: PI-2, LOC107759571, LOC107762843, LOC107764071, LOC107773603, LOC107781661, LOC107782564, LOC107784570, LOC107786076, LOC107788998, LOC107789971, LOC107791688, LOC107792113, LOC107794174, LOC107794175, LOC107795781, LOC107800926, LOC107803527, LOC107807191, LOC107809774, LOC107811216, LOC107818726, LOC107822858, LOC107824337, LOC107829077, LOC107829709, LOC107831544, LOC107832223
Mixed, incl. RNA demethylase ALKBH9B/ALKBH10B-like, and Neurobeachin, alpha-solenoid region: PI-2, LOC107759571, LOC107762843, LOC107764071, LOC107773603, LOC107782564, LOC107784570, LOC107786076, LOC107788998, LOC107791688, LOC107792113, LOC107794174, LOC107794175, LOC107795781, LOC107800926, LOC107803527, LOC107807191, LOC107811216, LOC107818726, LOC107822858, LOC107824337, LOC107831544
Mixed, incl. RNA demethylase ALKBH9B/ALKBH10B-like, and Rossmann-like alpha/beta/alpha sandwich fold: LOC107759571, LOC107762843, LOC107764071, LOC107773603, LOC107784570, LOC107791688, LOC107792113, LOC107794174, LOC107794175, LOC107807191, LOC107811216, LOC107822858, LOC107831544
RNA demethylase ALKBH9B/ALKBH10B-like, and Rossmann-like alpha/beta/alpha sandwich fold: LOC107764071, LOC107773603, LOC107792113, LOC107794175, LOC107807191
Mixed, incl. DEAD/DEAH box helicase, and Cellular defense response: LOC107761492, LOC107763470, LOC107772250, LOC107788440, LOC107793034, IF4A6_TOBAC
Mixed, incl. RNA demethylase ALKBH9B/ALKBH10B-like, and Protein deubiquitination: LOC107762843, LOC107784570, LOC107791688, LOC107794174, LOC107811216, LOC107831544
Response to UV-C, and FBD domain: LOC107786076, LOC107788998, LOC107795781, LOC107800926, LOC107818726
Chromoplast stroma, and Protein of unknown function DUF2996: LOC107781661, LOC107789971, LOC107809774, LOC107829077, LOC107829709, LOC107832223
Mixed, incl. Protein of unknown function DUF3727, and G-protein gamma-like domain: LOC107760964, LOC107766504, LOC107776853, LOC107777023, LOC107777545, LOC107782862, LOC107785661, LOC107787858, LOC107791069, LOC107801163, LOC107803555, LOC107804320, LOC107807041, LOC107813919, LOC107821590, LOC107830433, CHI
Mixed, incl. Protein of unknown function DUF3727, and G-protein gamma-like domain: LOC107766504, LOC107776853, LOC107777023, LOC107777545, LOC107785661, LOC107787858, LOC107804320, LOC107813919, LOC107830433, CHI
Mixed, incl. Protein of unknown function DUF3727, and GGL domain: LOC107777023, LOC107777545, LOC107785661, LOC107813919, LOC107830433
Mixed, incl. Mitochondrial RNA catabolic process, and Eukaryotic rRNA processing: LOC107760637, LOC107778637, LOC107782252, LOC107801244, LOC107823507, LOC107824024
Mixed, incl. Polyketide cyclase/dehydrase, and NAC domain: LOC107759771, LOC107763480, LOC107764660, LOC107765660, LOC107767007, LOC107769858, LOC107771966, LOC107772406, LOC107773678, LOC107773646, LOC107776267, LOC107776401, LOC107777007, LOC107777329, LOC107777595, LOC107779137, LOC107781028, LOC107780998, LOC107781781, LOC107783428, LOC107783916, LOC107784474, LOC107787388, LOC107789395, LOC107791676, LOC107795632, LOC107797575, LOC107798040, LOC107800909, LOC107803332, LOC107804136, LOC107806935, LOC107807476, LOC107808475, LOC107809220, LOC107809690, LOC107809982, LOC107810552, LOC107813343, LOC107814249, LOC107814628, LOC107815311, LOC107817236, LOC107820377, LOC107821706, LOC107821838, LOC107823776, LOC107826413, LOC107827397, LOC107827767, LOC107829676, LOC107832364, LOC107771234
Mostly uncharacterized, incl. Polyketide cyclase/dehydrase, and Protein heading date repressor 1: LOC107759771, LOC107763480, LOC107764660, LOC107765660, LOC107767007, LOC107771966, LOC107772406, LOC107773678, LOC107773646, LOC107776401, LOC107777007, LOC107777329, LOC107777595, LOC107779137, LOC107781028, LOC107780998, LOC107781781, LOC107783916, LOC107784474, LOC107787388, LOC107789395, LOC107791676, LOC107795632, LOC107797575, LOC107798040, LOC107800909, LOC107803332, LOC107804136, LOC107806935, LOC107807476, LOC107808475, LOC107809220, LOC107809690, LOC107809982, LOC107810552, LOC107813343, LOC107814628, LOC107817236, LOC107820377, LOC107821706, LOC107821838, LOC107823776, LOC107826413, LOC107827397, LOC107827767, LOC107829676, LOC107832364, LOC107771234
Mostly uncharacterized, incl. Protein heading date repressor 1, and F-box protein AUF1-like: LOC107759771, LOC107763480, LOC107764660, LOC107771966, LOC107772406, LOC107773678, LOC107773646, LOC107776401, LOC107777007, LOC107777329, LOC107777595, LOC107779137, LOC107781028, LOC107780998, LOC107784474, LOC107789395, LOC107795632, LOC107797575, LOC107798040, LOC107800909, LOC107803332, LOC107804136, LOC107806935, LOC107807476, LOC107809220, LOC107809690, LOC107809982, LOC107810552, LOC107813343, LOC107814628, LOC107821706, LOC107821838, LOC107823776, LOC107826413, LOC107827397, LOC107827767, LOC107829676, LOC107771234
Mostly uncharacterized, incl. F-box protein AUF1-like, and Polyketide cyclase/dehydrase: LOC107759771, LOC107763480, LOC107764660, LOC107771966, LOC107773678, LOC107773646, LOC107776401, LOC107777007, LOC107777329, LOC107777595, LOC107781028, LOC107780998, LOC107784474, LOC107789395, LOC107795632, LOC107797575, LOC107798040, LOC107806935, LOC107809220, LOC107809982, LOC107810552, LOC107813343, LOC107814628, LOC107821706, LOC107821838, LOC107826413, LOC107827397, LOC107827767, LOC107829676, LOC107771234
Mostly uncharacterized, incl. Protein heading date repressor 1, and Ankyrin repeat protein SKIP35: LOC107763480, LOC107771966, LOC107773678, LOC107773646, LOC107776401, LOC107777329, LOC107777595, LOC107781028, LOC107780998, LOC107784474, LOC107789395, LOC107795632, LOC107797575, LOC107809220, LOC107809982, LOC107810552, LOC107813343, LOC107814628, LOC107821838, LOC107826413, LOC107827397, LOC107827767, LOC107829676
Mostly uncharacterized, incl. Protein heading date repressor 1, and Ankyrin repeat protein SKIP35: LOC107763480, LOC107773678, LOC107773646, LOC107776401, LOC107781028, LOC107780998, LOC107784474, LOC107795632, LOC107809982, LOC107810552, LOC107814628, LOC107821838, LOC107826413, LOC107827397, LOC107829676
Mixed, incl. Phosphoenolpyruvate carboxylase activity, and Transcriptional repressor, ovate: LOC107763480, LOC107780998, LOC107784474, LOC107795632, LOC107809982, LOC107821838, LOC107829676
Mixed, incl. NAC domain-containing protein SOG1-like, and Neprosin activation peptide: LOC107777329, LOC107777595, LOC107797575, LOC107809220, LOC107813343
Mixed, incl. GAGA binding protein-like family, and F-box protein AUF1-like: LOC107759771, LOC107764660, LOC107777007, LOC107798040, LOC107806935, LOC107821706, LOC107771234
